# Lysine degradation - Malacoplasma penetrans
KEGG pathway mpe00310
Organism: Malacoplasma penetrans (Prokaryotes > Bacteria > Mycoplasmatota > Malacoplasma)
Derived from the reference map by orthology, which does not show that the pathway is active here.
Class: Metabolism > Amino acid metabolism

[Reactions]
  Enzyme N6-(dihydrolipoyl)lysine => Enzyme N6-(lipoyl)lysine. Enzyme N6-(dihydrolipoyl)lysine + NAD+ <=> Enzyme N6-(lipoyl)lysine + NADH + H+ (R07618, EC 1.8.1.4). Catalysed by dihydrolipoyl dehydrogenase: MYPE5110.
  4-Trimethylammoniobutanal => 4-Trimethylammoniobutanoate. 4-Trimethylammoniobutanal + NAD+ + H2O <=> 4-Trimethylammoniobutanoate + NADH + H+ (R03283, EC 1.2.1.3). Catalysed by aldehyde dehydrogenase (NAD+): MYPE3920, MYPE4110.

[Compounds on the reference map, across all species]
Acetyl-CoA; 2-Oxoglutarate; Glycine; Succinate; L-Lysine; Thiamin diphosphate; Butanoyl-CoA; Acetoacetate; 2-Oxoadipate; Acetoacetyl-CoA; L-Pipecolate; 5-Aminopentanoate; N6-(L-1,3-Dicarboxypropyl)-L-lysine; (S)-2,3,4,5-Tetrahydropyridine-2-carboxylate; Carnitine; Glutarate; Glutaryl-CoA; D-Lysine; Crotonoyl-CoA; L-2-Aminoadipate; 5-Aminopentanamide; (R)-2-Hydroxyglutarate; (3S)-3,6-Diaminohexanoate; (S)-3-Hydroxybutanoyl-CoA; 4-Trimethylammoniobutanal; 4-Trimethylammoniobutanoate; (3S,5S)-3,5-Diaminohexanoate; Procollagen 5-hydroxy-L-lysine; (3S)-3-Hydroxy-N6,N6,N6-trimethyl-L-lysine; Cadaverine; Protein lysine; N6-Acetyl-L-lysine; 5-Acetamidopentanoate; (S)-2-Hydroxyglutarate; 6-Amino-2-oxohexanoate; 5-Oxopentanoate; 5-Phosphooxy-L-lysine; (S)-5-Amino-3-oxohexanoic acid; N6,N6,N6-Trimethyl-L-lysine; D-Lysopine; L-2-Aminoadipate 6-semialdehyde; Delta1-Piperideine-2-carboxylate; 5-(D-Galactosyloxy)-L-lysine-procollagen; (2R,5S)-2,5-Diaminohexanoate; L-3-Aminobutyryl-CoA; Protein N6-methyl-L-lysine; Protein N6,N6-dimethyl-L-lysine; Protein N6,N6,N6-trimethyl-L-lysine; 6-Acetamido-2-oxohexanoate; 2-Amino-5-oxohexanoate; [Dihydrolipoyllysine-residue succinyltransferase] S-glutaryldihydrolipoyllysine; 5-Aminopentanal; Enzyme N6-(lipoyl)lysine; Enzyme N6-(dihydrolipoyl)lysine; L-Hydroxylysine; 4-Carboxy-1-hydroxybutyryl-ThPP

[Related pathways]
  Citrate cycle (TCA cycle)
